MapMan bin: Protein homeostasis > ubiquitin-proteasome system > ubiquitin-fold protein deconjugation > ubiquitin deconjugation > UBP deubiquitinase activities > deubiquitinase (UBP27)
Species: Triticum turgidum
Database: MapMan bin assignment (PLAZA 5.0)
Identifier: 19.2.3.1.1.12
Parent bin: Protein homeostasis > ubiquitin-proteasome system > ubiquitin-fold protein deconjugation > ubiquitin deconjugation > UBP deubiquitinase activities

Genes assigned to this bin (2):
- TRITD2Av1G183820
- TRITD2Bv1G150900
